AGORA2 Catabacter hongkongensis HKU16, a genome-scale metabolic model of Catabacter hongkongensis HKU16: subsystems with one or two reactions

Carbon fixation pathways in prokaryotes
1. 3-Hydroxypropionyl-CoA hydro-lyase
   3-hydroxypropanoyl-CoA(4-) <-> H2O + acryloyl-CoA(4-)  (cytosol)
   Genes: CHK_RS10395

Aminobenzoate degradation
1. 4-Nitrophenyl phosphate phosphohydrolase, EC 3.1.3.1, 3.1.3.2, 3.1.3.41
   4-nitrophenyl phosphate(2-) + H2O -> H+ + phosphate + 4-Hydroxynitrobenzene, p-Nitrophenol  (cytosol)
   Genes: CHK_RS06640

Methane metabolism
1. 6-phospho-3-hexuloisomerase, EC 5.3.1.27
   D-arabino-6-Phospho-hex-3-ulose <-> D-Fructose 6-phosphate  (cytosol)
   Genes: CHK_RS00690
2. Coenzyme B:coenzyme M:methanophenazine oxidoreductase, EC 1.8.98.1
   CoM-S-S-CoB + Dihydromethanophenazine <-> Coenzyme B + Coenzyme M + Methanophenazine  (cytosol)
   Genes: CHK_RS15265 or CHK_RS15260 or CHK_RS15255

Biotin metabolism
1. biotin-carboxyl-carrier-protein:carbon-dioxide ligase (ADP-forming)
   Holocarboxylase (biotin covalent bound to Lys residue of apoC) + ATP + Bicarbonate -> ADP + Carboxybiotin-carboxyl-carrier protein + H+ + phosphate  (cytosol)
   Genes: unknown gene and CHK_RS01360 and unknown gene and CHK_RS11045
2. Biotin synthase, EC 2.8.1.6
   S-Adenosyl-L-methionine + Dethiobiotin + Sulfur -> Biotin + 5-Deoxyadenosine + H+ + L-methionine  (cytosol)
   Genes: CHK_RS00315

Benzoate degradation
1. 4-carboxymuconolactone decarboxylase, EC 4.1.1.44
   2-Carboxy-2,5-dihydro-5-oxofuran-2-acetate + H+ -> 5-Oxo-4,5-dihydrofuran-2-acetate + CO2  (cytosol)
   Genes: CHK_RS09020

Nucleotide sugar metabolism
1. Glucose-1-Phosphate Thymidylyltransferase, EC 2.7.7.24
   dTTP + D-Glucose 1-phosphate + H+ -> dTDP-glucose(2-) + Diphosphate  (cytosol)
   Genes: CHK_RS07980
2. DTDPglucose 4, 6-Dehydratase, EC 4.2.1.46
   dTDP-glucose(2-) -> dTDP-4-dehydro-6-deoxy-alpha-D-glucose(2-) + H2O  (cytosol)
   Genes: CHK_RS07990

tRNA Charging
1. glutamyl-tRNA reductase, EC 1.2.1.70
   L-Glutamyl-tRNA(Glu) + H+ + NADPH -> L-Glutamate 1-semialdehyde + NADP+ + tRNA (Glu)  (cytosol)
   Genes: CHK_RS00595
2. Glutamyl-tRNA synthetase, EC 6.1.1.17
   ATP + L-glutamate + tRNA (Glu) -> AMP + L-Glutamyl-tRNA(Glu) + Diphosphate  (cytosol)
   Genes: CHK_RS11150

Miscellaneous
1. Carboxylic Acid Dissociation, EC 4.2.1.1
   CO2 + H2O <-> H+ + Bicarbonate  (cytosol)

Inositol phosphate metabolism
1. inositol 2 dehydrogenase, EC 1.1.1.18
   myo-inositol + NAD+ -> 2-Inosose + H+ + NADH  (cytosol)
   Genes: CHK_RS12145 or CHK_RS12875

Squalene and cholesterol synthesis
1. Isopentenyl-Diphosphate D-Isomerase, EC 5.3.3.2
   Isopentenyl diphosphate <-> Dimethylallyl diphosphate  (cytosol)

Oxidative phosphorylation
1. Inorganic Diphosphatase, EC 3.6.1.1
   H2O + Diphosphate -> H+ + 2 phosphate  (cytosol)
   Genes: CHK_RS01950

Lipoate metabolism
1. RE1944, EC 2.3.1.65
   ATP + Lipoate <-> lipoyl-AMP(1-) + Diphosphate  (cytosol)
   Genes: CHK_RS02145

Naphthalene degradation
1. Acetyl-CoA:acetoacetyl-CoA transferase, alpha subunit (EC 2.8.3.8), EC 2.8.3.-
   Naphthyl-2-methyl-succinic acid + Succinyl-CoA <-> Naphthyl-2-methyl-succinyl-CoA + Succinate  (cytosol)
   Genes: unknown gene and CHK_RS11610

Lipopolysaccharide biosynthesis
1. dTDP-4-dehydrorhamnose reductase, reversible, EC 1.1.1.133
   dTDP-4-dehydro-6-deoxy-L-mannose(2-) + H+ + NADPH <-> dTDP-L-rhamnose + NADP+  (cytosol)
   Genes: CHK_RS07995

ROS detoxification
1. hydrogen peroxide reductase (thioredoxin), EC 1.11.1.7
   Hydrogen peroxide + Reduced thioredoxin -> 2 H2O + Oxidized thioredoxin  (cytosol)
   Genes: CHK_RS08170
2. Hydrogen-Peroxide:Hydrogen-Peroxide Oxidoreductase Ec:1.11.1.6
   2 Hydrogen peroxide -> 2 H2O + O2  (cytosol)
   Genes: CHK_RS10165

Others
1. Peptide-methionine thioredoxin-disulfide S-oxidoreductase
   H2O + Peptide-L-methionine + Oxidized thioredoxin <-> Peptide-L-methionine (R)-S-oxide + Reduced thioredoxin  (cytosol)
   Genes: CHK_RS04485

Sulfur metabolism
1. Thioredoxin reductase (EC 1.8.1.9)
   H+ + NADPH + Oxidized thioredoxin <-> NADP+ + Reduced thioredoxin  (cytosol)
   Genes: CHK_RS14420